Mineral absorption - Tupaia chinensis (Chinese tree shrew)
KEGG pathway tup04978
Organism: Tupaia chinensis (Chinese tree shrew) (Eukaryotes > Animals > Mammals > Scandentia)
Projected from a reference pathway through KEGG orthologs, so not all of it need apply to this organism.
Class: Organismal Systems > Digestive system

[Interactions and regulation (reference wiring, genes placed by orthology)]
- Calcitriol binds VDR.
- VDR induces expression of SLC34A1/SLC34A2/SLC34A3, TRPV6, S100G, ATP2B1 group (ATP2B1, ATP2B3, ATP2B4, ATP2B2) and SLC8A1/SLC8A3/SLC8A2.
- Calcium cation binds S100G.
- S100G dissociates from Calcium cation.
- Copper binds 102486709 [MT1_2] group (102486709 [MT1_2], 102487524 [MT1_2], 102487940 [MT1_2], 102488372 [MT1_2]).
- 102486709 [MT1_2] group binds Zinc cation.
- SLC40A1/102490568 [SLC40A1] binds HEPHL1/HEPH.
- Fe3+ binds TF.
- Copper binds ATOX1.

[Genes]
- HMOX1 (102485781): heme oxygenase 1 [K00510; EC 1.14.14.18]
- FTH1 (102467785): ferritin heavy chain 1 [K00522; EC 1.16.3.1]
- 102493282: ferritin heavy chain-like [K00522; EC 1.16.3.1]
- FXYD2 (102481218): FXYD domain containing ion transport regulator 2 [K01538]
- ATP1A3 (102475448): ATPase Na+/K+ transporting subunit alpha 3 [K01539; EC 7.2.2.13]
- ATP1A2 (102483255): sodium/potassium-transporting ATPase subunit alpha-2 [K01539; EC 7.2.2.13]
- ATP1A1 (102483994): ATPase Na+/K+ transporting subunit alpha 1 [K01539; EC 7.2.2.13]
- ATP1B2 (102467892): ATPase Na+/K+ transporting subunit beta 2 [K01540]
- ATP1B4 (102474656): ATPase Na+/K+ transporting family member beta 4 [K01540]
- ATP1B1 (102481090): ATPase Na+/K+ transporting subunit beta 1 [K01540]
- ATP1B3 (102486693): ATPase Na+/K+ transporting subunit beta 3 [K01540]
- 102493344: sodium/potassium-transporting ATPase subunit beta [K01540]
- TRPV6 (102500655): transient receptor potential cation channel subfamily V member 6 [K04975]
- TRPM6 (102471583): transient receptor potential cation channel subfamily M member 6 [K04981; EC 2.7.11.1]
- 102491536: transient receptor potential cation channel subfamily M member 6 [K04981; EC 2.7.11.1]
- TRPM7 (102492170): transient receptor potential cation channel subfamily M member 7 [K04982; EC 2.7.11.1]
- 106733924: transient receptor potential cation channel subfamily M member 7-like [K04982; EC 2.7.11.1]
- CLCN2 (102473637): chloride voltage-gated channel 2 [K05011]
- SLC6A19 (102498528): solute carrier family 6 member 19 [K05334]
- SLC8A1 (102498817): solute carrier family 8 member A1 [K05849]
- SLC8A3 (102500864): solute carrier family 8 member A3 [K05849]
- SLC8A2 (102501744): solute carrier family 8 member A2 [K05849]
- ATP2B1 (102469597): ATPase plasma membrane Ca2+ transporting 1 [K05850; EC 7.2.2.10]
- ATP2B3 (102479023): ATPase plasma membrane Ca2+ transporting 3 [K05850; EC 7.2.2.10]
- ATP2B4 (102479920): ATPase plasma membrane Ca2+ transporting 4 [K05850; EC 7.2.2.10]
- ATP2B2 (102496553): ATPase plasma membrane Ca2+ transporting 2 [K05850; EC 7.2.2.10]
- ATOX1 (102498903): copper chaperone [K07213]
- CYBRD1 (102472184): cytochrome b reductase 1 [K08370; EC 7.2.1.3]
- VDR (102503250): vitamin D (1,25- dihydroxyvitamin D3) receptor [K08539]
- SLC9A3 (102495630): solute carrier family 9 member A3 [K12040]
- 102494436: ferritin light chain-like [K13625]
- SLC26A3 (102470789): solute carrier family 26 member 3 [K14078]
- SLC5A1 (102482066): solute carrier family 5 member 1 [K14158]
- 102491644: sodium\/glucose cotransporter 1 [K14158]
- SLC46A1 (102487532): solute carrier family 46 member 1 [K14613]
- SLC34A1 (102473472): solute carrier family 34 member 1 [K14683]
- SLC34A2 (102475679): solute carrier family 34 member 2 [K14683]
- SLC34A3 (102478722): solute carrier family 34 member 3 [K14683]
- SLC40A1 (102490153): solute carrier family 40 member 1 [K14685]
- 102490568: solute carrier family 40 member 1 [K14685]
- SLC31A1 (102479225): solute carrier family 31 member 1 [K14686]
- SLC30A1 (102490439): solute carrier family 30 member 1 [K14688]
- SLC26A6 (102502840): solute carrier family 26 member 6 [K14704]
- SLC26A9 (102477369): solute carrier family 26 member 9 [K14706]
- SLC39A4 (102494454): solute carrier family 39 member 4 [K14710]
- S100G (102486240): protein S100-G [K14734]
- HEPHL1 (102488215): hephaestin like 1 [K14735; EC 1.16.3.1]
- HEPH (102498468): hephaestin [K14735; EC 1.16.3.1]
- TF (102478188): transferrin [K14736]
- STEAP1 (102468618): STEAP family member 1 [K14737; EC 1.16.1.-]
- STEAP2 (102469879): STEAP2 metalloreductase [K14738; EC 1.16.1.-]
- 102486709: metallothionein-1E [K14739]
- 102487524: metallothionein-1E [K14739]
- 102487940: metallothionein-2B-like [K14739]
- 102488372: metallothionein-1E-like [K14739]
- ATP7B (102475673): ATPase copper transporting beta [K17686; EC 7.2.2.8]
- ATP7A (102498460): ATPase copper transporting alpha [K17686; EC 7.2.2.8]
- SLC11A2 (102472123): solute carrier family 11 member 2 [K21398]
- HMOX2 (102472031): heme oxygenase 2 [K21418; EC 1.14.14.18]
